L-arginine biosynthesis in Sphingobacterium gobiense

Class: Amino-acid biosynthesis. Proteins placed by automatic annotation (unreviewed entries).

Sub-pathway: N(2)-acetyl-L-ornithine from L-glutamate
Step 2 of 4: acetylglutamate kinase (EC 2.7.2.8). Genes: argB (C5749_17790, A0A2S9JED7)
  N-acetyl-L-glutamate + ATP = N-acetyl-L-glutamyl 5-phosphate + ADP [RHEA:14629]
Step 3 of 4: N-acetyl-gamma-glutamyl-phosphate reductase (EC 1.2.1.38). Genes: argC (C5749_17610, A0A2S9JEB5)
  N-acetyl-L-glutamate 5-semialdehyde + phosphate + NADP(+) = N-acetyl-L-glutamyl 5-phosphate + NADPH + H(+) [RHEA:21588]

Sub-pathway: carbamoyl phosphate from bicarbonate
Step 1 of 1: carbamoyl-phosphate synthase (glutamine-hydrolyzing) (EC 6.3.5.5). Genes: carA (C5749_08635, A0A2S9JVF0)
  hydrogencarbonate + L-glutamine + 2 ATP + H2O = carbamoyl phosphate + L-glutamate + 2 ADP + phosphate + 2 H(+) [RHEA:18633]
  L-glutamine + H2O = L-glutamate + NH4(+) [RHEA:15889]

Sub-pathway: L-arginine from L-ornithine and carbamoyl phosphate
Step 3 of 3: argininosuccinate lyase (EC 4.3.2.1). Genes: argH (C5749_17565, A0A2S9JE94)
  2-(N(omega)-L-arginino)succinate = fumarate + L-arginine [RHEA:24020]

Not placed at a step:
Member: N-succinylornithine carbamoyltransferase (EC 2.1.3.11). Genes: argF' (C5749_17795, A0A2S9JED8)
  N(2)-succinyl-L-ornithine + carbamoyl phosphate = N(2)-succinyl-L-citrulline + phosphate + H(+) [RHEA:25884]
Other members. Genes: argG (C5749_17615, A0A2S9JEA1)
